Organism: Eucalyptus grandis
Source: MapMan bin assignment (PLAZA 5.0)

Genes assigned to this bin (1):
- LOC104418958 (pre-mRNA-splicing factor syf2)

MapMan bin: RNA processing > pre-mRNA splicing > spliceosome-associated non-snRNP MOS4-associated complex (MAC) > associated components > component SYF2
Identifier: 16.2.5.2.7
Parent bin: RNA processing > pre-mRNA splicing > spliceosome-associated non-snRNP MOS4-associated complex (MAC) > associated components
